Organism: Neoroseomonas marina. Proteins placed by automatic annotation (unreviewed entries).

Member: 3-hydroxyisobutyrate dehydrogenase (EC 1.1.1.31). Genes: mmsB (GWK16_13655, A0A848ECL6)
  3-hydroxy-2-methylpropanoate + NAD(+) = 2-methyl-3-oxopropanoate + NADH + H(+) [RHEA:17681]

Pathway: L-valine degradation (amino-acid degradation) in Neoroseomonas marina.
